Coenzyme metabolism > chlorophyll metabolism > chlorophyll catabolism > PAO-phyllobilin pathway > red chlorophyll catabolite reductase (RCCR)
Zea mays, MapMan bin assignment (PLAZA 5.0)

Identifier: 7.13.2.5.4
Parent bin: Coenzyme metabolism > chlorophyll metabolism > chlorophyll catabolism > PAO-phyllobilin pathway

Genes assigned to this bin (1):
- LOC100272914 (Red chlorophyll catabolite reductase chloroplastic)
